Protoporphyrin-IX biosynthesis in Paraburkholderia atlantica

Class: Porphyrin-containing compound metabolism. Proteins placed by automatic annotation (unreviewed entries).

Sub-pathway: 5-aminolevulinate from L-glutamyl-tRNA(Glu)
Step 1 of 2: glutamyl-tRNA reductase (EC 1.2.1.70). Genes: hemA (HDG40_006866, D5W507)
  (S)-4-amino-5-oxopentanoate + tRNA(Glu) + NADP(+) = L-glutamyl-tRNA(Glu) + NADPH + H(+) [RHEA:12344]
Step 2 of 2: glutamate-1-semialdehyde 2,1-aminomutase (EC 5.4.3.8). Genes: hemL (HDG40_006451, A0A7W8QE14)
  (S)-4-amino-5-oxopentanoate = 5-aminolevulinate [RHEA:14265]

Sub-pathway: coproporphyrinogen-III from 5-aminolevulinate
Step 1 of 4: porphobilinogen synthase (EC 4.2.1.24). Genes: HDG40_006776 (A0A7W8PYU7)
  2 5-aminolevulinate = porphobilinogen + 2 H2O + H(+) [RHEA:24064]
Step 2 of 4: hydroxymethylbilane synthase (EC 2.5.1.61). Genes: HDG40_004511 (A0A7W8Q9J2)
  4 porphobilinogen + H2O = hydroxymethylbilane + 4 NH4(+) [RHEA:13185]
Step 4 of 4: uroporphyrinogen decarboxylase (EC 4.1.1.37). Genes: hemE (HDG40_006339, A0A6I1PRA9)
  uroporphyrinogen III + 4 H(+) = coproporphyrinogen III + 4 CO2 [RHEA:19865]

Sub-pathway: protoporphyrinogen-IX from coproporphyrinogen-III (AdoMet route)
Step 1 of 1: coproporphyrinogen dehydrogenase (EC 1.3.98.3). Genes: HDG40_006419 (A0A7W8V9P4)
  coproporphyrinogen III + 2 S-adenosyl-L-methionine = protoporphyrinogen IX + 2 5'-deoxyadenosine + 2 L-methionine + 2 CO2 [RHEA:15425]

Sub-pathway: protoporphyrinogen-IX from coproporphyrinogen-III (O2 route)
Step 1 of 1: coproporphyrinogen oxidase (EC 1.3.3.3). Genes: hemF (HDG40_004372, A0A6I1PK20)
  coproporphyrinogen III + O2 + 2 H(+) = protoporphyrinogen IX + 2 CO2 + 2 H2O [RHEA:18257]

Sub-pathway: protoporphyrin-IX from protoporphyrinogen-IX
Step 1 of 1. Genes: HDG40_006061 (D5WD60)
  protoporphyrinogen IX + 3 A = protoporphyrin IX + 3 AH2 [RHEA:62000]

Not placed at a step:
Other members. Genes: HDG40_001245 (A0A7W8Q3I0)
